Organism: Arenibacter aquaticus. Proteins placed by automatic annotation (unreviewed entries).

Sub-pathway: 1,4-dihydroxy-2-naphthoate from chorismate
Step 2 of 7: 2-succinyl-5-enolpyruvyl-6-hydroxy-3-cyclohexene-1-carboxylic-acid synthase (EC 2.2.1.9). Genes: menD (EHW67_16345, A0A430JY88)
  isochorismate + 2-oxoglutarate + H(+) = 5-enolpyruvoyl-6-hydroxy-2-succinyl-cyclohex-3-ene-1-carboxylate + CO2 [RHEA:25593]
Step 6 of 7: 1,4-dihydroxy-2-naphthoyl-CoA synthase (EC 4.1.3.36). Genes: menB (EHW67_17370, A0A430K0J8)
  2-succinylbenzoyl-CoA + H(+) = 1,4-dihydroxy-2-naphthoyl-CoA + H2O [RHEA:26562]

Pathway: 1,4-dihydroxy-2-naphthoate biosynthesis (quinol/quinone metabolism) in Arenibacter aquaticus.
